Organism: Nannospalax galili. Proteins placed by automatic annotation (unreviewed entries).

Sub-pathway: L-kynurenine from L-tryptophan
Step 1 of 2: tryptophan 2,3-dioxygenase (EC 1.13.11.11). Genes: Tdo2 (A0A8C6RYV4)
  L-tryptophan + O2 = N-formyl-L-kynurenine [RHEA:24536]

Pathway: L-tryptophan degradation via kynurenine pathway (amino-acid degradation) in Nannospalax galili.
